MapMan bin: Protein homeostasis > protein quality control > Hsp60 chaperone system
Species: Aegilops tauschii
Database: MapMan bin assignment (PLAZA 5.0)
Identifier: 19.1.7
Parent bin: Protein homeostasis > protein quality control
Child terms with annotated genes: Protein homeostasis > protein quality control > Hsp60 chaperone system > chaperone (Hsp60) (10); Protein homeostasis > protein quality control > Hsp60 chaperone system > Hsp60-co-chaperone (Hsp20) (2); Protein homeostasis > protein quality control > Hsp60 chaperone system > Hsp60-co-chaperone (Hsp10) (2)

Protein homeostasis > protein quality control > Hsp60 chaperone system > chaperone (Hsp60) (10):
- AET1Gv20372400
- AET1Gv20871200
- AET2Gv20083000
- AET2Gv20708400
- AET4Gv20738200
- AET5Gv20856400
- AET5Gv21215400
- AET6Gv20015200
- AET6Gv20064600
- AET7Gv20079800

Protein homeostasis > protein quality control > Hsp60 chaperone system > Hsp60-co-chaperone (Hsp20) (2):
AET5Gv20519600 AET7Gv20423100

Protein homeostasis > protein quality control > Hsp60 chaperone system > Hsp60-co-chaperone (Hsp10) (2):
AET1Gv20540900, AET2Gv20299300
